Protoheme biosynthesis in Pseudomonas mangiferae

Class: Porphyrin-containing compound metabolism. Proteins placed by automatic annotation (unreviewed entries).

Sub-pathway: protoheme from protoporphyrin-IX
Step 1 of 1: protoporphyrin ferrochelatase (EC 4.98.1.1); coproporphyrin ferrochelatase (EC 4.99.1.9). Genes: hemH (FM069_02535, A0A553H2W0)
  heme b + 2 H(+) = protoporphyrin IX + Fe(2+) [RHEA:22584]
  Fe-coproporphyrin III + 2 H(+) = coproporphyrin III + Fe(2+) [RHEA:49572]

Not placed at a step:
Other members. Genes: FM069_08960 (A0A553H0F0)
